# Enzyme classification > EC_2 transferases > EC_2.5 transferase transferring alkyl or aryl group, other than methyl group

Organism: Quercus lobata
Source: MapMan bin assignment (PLAZA 5.0)

Genes assigned to this bin (19):
LOC115966519 QL03p022554 LOC115965642 IPT9 QL01p013431 QL07p016632 QL09p020578 LOC115986890 QL03p022479 QL03p005101 QL11p014752 QL11p043355 QL05p045872 QL02p076639 QL03p006084 QL11p039980 QL03p022583 QL05p045177 LOC115979981

Identifier: 50.2.5
Parent bin: Enzyme classification > EC_2 transferases
